# Protein biosynthesis > ribosome biogenesis > small ribosomal subunit (SSU) > SSU proteome > component RPS28

Organism: Utricularia gibba
Source: MapMan bin assignment (PLAZA 5.0)

Genes assigned to this bin (4):
unitig_22.g6853 unitig_699.g19853 unitig_747.g21260 unitig_8.g3425

Identifier: 17.1.3.1.30
Parent bin: Protein biosynthesis > ribosome biogenesis > small ribosomal subunit (SSU) > SSU proteome
